Phosphatidylglycerol biosynthesis in Turicimonas muris

Class: Phospholipid metabolism. Proteins placed by automatic annotation (unreviewed entries).

Sub-pathway: phosphatidylglycerol from CDP-diacylglycerol
Step 2 of 2: phosphatidylglycerophosphatase (EC 3.1.3.27). Genes: ADH67_08075 (A0A227KII1)
  a 1,2-diacyl-sn-glycero-3-phospho-(1'-sn-glycero-3'-phosphate) + H2O = a 1,2-diacyl-sn-glycero-3-phospho-(1'-sn-glycerol) + phosphate [RHEA:33751]
